Subunit: TM7SF3
Organism: Homo sapiens

Predicted complexes listed under this subunit:
HPN, GPC2, TM7SF3 [hu.MAP3]
HPN, SULF1, TM7SF3 [hu.MAP3]